Exopolysaccharide biosynthesis - Vreelandella piezotolerans
KEGG pathway hpiz00543
Organism: Vreelandella piezotolerans (Prokaryotes > Bacteria > other Gammaproteobacteria > Vreelandella)
Derived from the reference map by orthology, which does not show that the pathway is active here.
Class: Metabolism > Glycan biosynthesis and metabolism

[Genes]
* cysE (GYM47_03220): serine O-acetyltransferase [K00640; EC 2.3.1.30]
* GYM47_11480: oligosaccharide biosynthesis protein Alg14 [K25903]
* GYM47_11475: glycosyl transferase family 28 [K25904]
